Pathway: DNA replication - Leptospirillum ferriphilum ML-04
KEGG pathway lfi03030
Organism: Leptospirillum ferriphilum ML-04 (Prokaryotes > Bacteria > Nitrospirota > Leptospirillum)
Derived from the reference map by orthology, which does not show that the pathway is active here.
Class: Genetic Information Processing > Replication and repair

A complex network of interacting proteins and enzymes is required for DNA replication. Generally, DNA replication follows a multistep enzymatic pathway. At the DNA replication fork, a DNA helicase (DnaB or MCM complex) precedes the DNA synthetic machinery and unwinds the duplex parental DNA in cooperation with the SSB or RPA. On the leading strand, replication occurs continuously in a 5 to 3 direction, whereas on the lagging strand, DNA replication occurs discontinuously by synthesis and joining of short Okazaki fragments. In prokaryotes, the leading strand replication apparatus consists of a DNA polymerase (pol III core), a sliding clamp (beta), and a clamp loader (gamma delta complex). The DNA primase (DnaG) is needed to form RNA primers. Normally, during replication of the lagging-strand DNA template, an RNA primer is removed either by an RNase H or by the 5 to 3 exonuclease activity of DNA pol I, and the DNA ligase joins the Okazaki fragments. In eukaryotes, three DNA polymerases (alpha, delta, and epsilon) have been identified. DNA primase forms a permanent complex with DNA polymerase alpha. PCNA and RFC function as a clamp and a clamp loader. FEN 1 and RNase H1 remove the RNA from the Okazaki fragments and DNA ligase I joins the DNA.

Genes:
  LFML04_2485: DNA polymerase III, epsilon subunit [K02342; EC 2.7.7.7]
  dnaE (LFML04_1359): DNA polymerase III, alpha subunit [K02337; EC 2.7.7.7]
  LFML04_0180: putative DNA polymerase III, gamma/tau subunits [K02343; EC 2.7.7.7]
  LFML04_2092: DNA polymerase III, gamma/tau subunits [K02341; EC 2.7.7.7]
  LFML04_0002: DNA polymerase sliding clamp subunit [K02338; EC 2.7.7.7]
  LFML04_1375: replicative DNA helicase [K02314; EC 5.6.2.3]
  LFML04_2221: DNA primase [K02316; EC 2.7.7.101]
  LFML04_1613: single-stranded DNA-binding protein [K03111]
  LFML04_2217: putative ribonuclease H [K03469; EC 3.1.26.4]
  rhnB (LFML04_1101): ribonuclease HII [K03470; EC 3.1.26.4]
